FMN biosynthesis in Bacillus velezensis FZB42

Class: Cofactor biosynthesis. Proteins placed by automatic annotation (unreviewed entries).

Sub-pathway: FMN from riboflavin (ATP route)
Step 1 of 1: riboflavin kinase (EC 2.7.1.26); FAD synthase (EC 2.7.7.2). Genes: ribF (RBAM_016510, A7Z4T8)
  riboflavin + ATP = FMN + ADP + H(+) [RHEA:14357]
  FMN + ATP + H(+) = FAD + diphosphate [RHEA:17237]
